Organism: Pseudomonas laurylsulfativorans. Proteins placed by automatic annotation (unreviewed entries).

Member: D-glycero-beta-D-manno-heptose-7-phosphate kinase (EC 2.7.1.167); D-glycero-beta-D-manno-heptose 1-phosphate adenylyltransferase (EC 2.7.7.70). Genes: hldE (B0D71_26025, A0A2S3VHN4)
  D-glycero-beta-D-manno-heptose 7-phosphate + ATP = D-glycero-beta-D-manno-heptose 1,7-bisphosphate + ADP + H(+) [RHEA:27473]
  D-glycero-beta-D-manno-heptose 1-phosphate + ATP + H(+) = ADP-D-glycero-beta-D-manno-heptose + diphosphate [RHEA:27465]
Member: lipid IVA 3-deoxy-D-manno-octulosonic acid transferase (EC 2.4.99.12). Genes: B0D71_26055 (A0A2S3VHS1)
  lipid IVA (E. coli) + CMP-3-deoxy-beta-D-manno-octulosonate = alpha-Kdo-(2->6)-lipid IVA (E. coli) + CMP + H(+) [RHEA:28066]
Other members. Genes: B0D71_25960 (A0A2S3VII1)

Pathway: LPS core biosynthesis (bacterial outer membrane biogenesis) in Pseudomonas laurylsulfativorans.
